Responses to stimuli: biotic stimuli and stresses

Organism: Medicago truncatula
Source: Plant Reactome R-MTR-9612650; GO: response to stimulus (GO:0050896)

Inferred computationally, by protein orthology, from the curated rice pathway; names of forms and residue numbers follow that pathway's proteins.

Contains the pathways:
- Recognition of fungal and bacterial pathogens and immunity response

Participating genes (sub-pathways included) (22): LOC11409538, LOC11424524, LOC11429650, LOC11429651, LOC11429652, LOC11431858, LOC11432262, LOC11432279, LOC11432868, LOC11432869, LOC11434624, LOC11436245, LOC11442199, LOC25486225, LOC25487888, LOC25487890, LOC25492506, LOC25492522, LOC25492523, LOC25492524, LOC25492525, LOC25498444